A KEGG organism pathway
Organism: Meiothermus taiwanensis (Prokaryotes > Bacteria > Deinococcota > Meiothermus)
The steps and any description are KEGG's general ones. This genome's genes are matched to them by orthology.

Reaction sequence 1 (genes listed for only part of it)
1) Phenylacetic acid => Phenylacetyl-CoA. ATP + Phenylacetic acid + CoA <=> AMP + Diphosphate + Phenylacetyl-CoA (R02539, EC 6.2.1.30). Catalysed by phenylacetate-CoA ligase: Mtai_v1c16550.
2) Phenylacetyl-CoA => 2-(1,2-Epoxy-1,2-dihydrophenyl)acetyl-CoA. Phenylacetyl-CoA + Oxygen + NADPH + H+ <=> 2-(1,2-Epoxy-1,2-dihydrophenyl)acetyl-CoA + H2O + NADP+ (R09838, EC 1.14.13.149). Catalysed by ring-1,2-phenylacetyl-CoA epoxidase subunit PaaA: Mtai_v1c20250; ring-1,2-phenylacetyl-CoA epoxidase subunit PaaB: Mtai_v1c20260; ring-1,2-phenylacetyl-CoA epoxidase subunit PaaC: Mtai_v1c20270; ring-1,2-phenylacetyl-CoA epoxidase subunit PaaD: Mtai_v1c20280.
3) 2-(1,2-Epoxy-1,2-dihydrophenyl)acetyl-CoA <=> 2-Oxepin-2(3H)-ylideneacetyl-CoA (R09837, EC 5.3.3.18). Catalysed by 2-(1,2-epoxy-1,2-dihydrophenyl)acetyl-CoA isomerase: Mtai_v1c11630.
4) 2-Oxepin-2(3H)-ylideneacetyl-CoA => 3-Oxo-5,6-dehydrosuberyl-CoA semialdehyde. 2-Oxepin-2(3H)-ylideneacetyl-CoA + H2O <=> 3-Oxo-5,6-dehydrosuberyl-CoA semialdehyde (R09836, EC 3.3.2.12). Catalysed by oxepin-CoA hydrolase / 3-oxo-5,6-dehydrosuberyl-CoA semialdehyde dehydrogenase: Mtai_v1c14540.
5) 3-Oxo-5,6-dehydrosuberyl-CoA semialdehyde => 3-Oxo-5,6-dehydrosuberyl-CoA. 3-Oxo-5,6-dehydrosuberyl-CoA semialdehyde + NADP+ + H2O <=> 3-Oxo-5,6-dehydrosuberyl-CoA + NADPH + H+ (R09820, EC 1.2.1.91). Catalysed by oxepin-CoA hydrolase / 3-oxo-5,6-dehydrosuberyl-CoA semialdehyde dehydrogenase: Mtai_v1c14540.
6) 3-Oxo-5,6-dehydrosuberyl-CoA => 5-Carboxy-2-pentenoyl-CoA. 3-Oxo-5,6-dehydrosuberyl-CoA + CoA <=> 5-Carboxy-2-pentenoyl-CoA + Acetyl-CoA (R09839, EC 2.3.1.223). Catalysed by 2-(1,2-epoxy-1,2-dihydrophenyl)acetyl-CoA isomerase: Mtai_v1c11630.
7) 5-Carboxy-2-pentenoyl-CoA => (3S)-3-Hydroxyadipyl-CoA. 5-Carboxy-2-pentenoyl-CoA + H2O <=> (3S)-3-Hydroxyadipyl-CoA (R06942, EC 4.2.1.17). Catalysed by enoyl-CoA hydratase: Mtai_v1c11640.
8) (3S)-3-Hydroxyadipyl-CoA => 3-Oxoadipyl-CoA. (3S)-3-Hydroxyadipyl-CoA + NAD+ <=> 3-Oxoadipyl-CoA + NADH + H+ (R06941, EC 1.1.1.157). Catalysed by 3-hydroxybutyryl-CoA dehydrogenase: Mtai_v1c24370, Mtai_v1c16470.
9) 3-Oxoadipyl-CoA => Succinyl-CoA. Reaction R00829. No gene is listed for this step.

Further reactions
  trans-Cinnamate => cis-3-(3-Carboxyethenyl)-3,5-cyclohexadiene-1,2-diol. trans-Cinnamate + Oxygen + NADH + H+ <=> cis-3-(3-Carboxyethenyl)-3,5-cyclohexadiene-1,2-diol + NAD+ (R06783, EC 1.14.12.19). Catalysed by 3-phenylpropionate/trans-cinnamate dioxygenase ferredoxin component: hcaC (Mtai_v1c05020).
  Phenylpropanoate => cis-3-(Carboxy-ethyl)-3,5-cyclo-hexadiene-1,2-diol. Phenylpropanoate + Oxygen + NADH + H+ <=> cis-3-(Carboxy-ethyl)-3,5-cyclo-hexadiene-1,2-diol + NAD+ (R06782, EC 1.14.12.19). Catalysed by 3-phenylpropionate/trans-cinnamate dioxygenase ferredoxin component: hcaC.
  Phenylacetyl-CoA => Phenylacetic acid. Phenylacetyl-CoA + H2O <=> Phenylacetic acid + CoA (R09840, EC 3.1.2.-). Catalysed by acyl-CoA thioesterase: Mtai_v1c16520.
  Phenylpyruvate <=> L-Phenylalanine. L-Phenylalanine + 2-Oxoglutarate <=> Phenylpyruvate + L-Glutamate (R00694, EC 2.6.1.1, 2.6.1.9). Catalysed by aspartate aminotransferase: Mtai_v1c20230; histidinol-phosphate aminotransferase: Mtai_v1c17550, Mtai_v1c07160.
  2-Phenylacetamide => Phenylacetic acid. 2-Phenylacetamide + H2O <=> Phenylacetic acid + Ammonia (R02540, EC 3.5.1.4). Catalysed by amidase: Mtai_v1c01760, Mtai_v1c08730.
  L-Phenylalanine => Phenethylamine. L-Phenylalanine <=> Phenethylamine + CO2 (R00699, EC 4.1.1.28). Catalysed by aromatic-L-amino-acid/L-tryptophan decarboxylase: Mtai_v1c12190.

The pathway described above: Phenylalanine metabolism - Meiothermus taiwanensis
KEGG pathway mtai00360
Class: Metabolism > Amino acid metabolism
